Pathway: Morphine addiction - Equus przewalskii (Przewalski's horse)
KEGG pathway epz05032
Organism: Equus przewalskii (Przewalski's horse) (Eukaryotes > Animals > Mammals > Perissodactyla)
Projected from a reference pathway through KEGG orthologs, so not all of it need apply to this organism.
Class: Human Diseases > Substance dependence

Morphine is an alkaloid from the plant extracts of opium poppy. Although morphine is highly effective for the treatment of pain, it is also known to be intensely addictive. We now know that the most important brain-reward circuit involves dopamine (DA) -containing neurons in the ventral tegmental area (VTA) of the midbrain and their target areas in the limbic forebrain, in particular, the nucleus accumbens (NAc) and frontal regions of cerebral cortex. Morphine can cause indirect excitation of VTA dopamine neurons by reducing inhibitory synaptic transmission mediated by GABAergic neurons. The chronic use of morphine is characterized by adaptive changes in neurons and neuronal communication; such adaptations (e.g., 'superactivation' of adenylyl cyclase) must underlie altered behaviour associated with morphine dependence and withdrawal syndrome, as well as drug-induced craving and relapse to drug use.

Interactions and regulation (reference wiring, genes placed by orthology)
  4-Aminobutanoate activates GABRA6 group (GABRA6, GABRA4, GABRA1, GABRA2, GABRA5, GABRB2, GABRB1, GABRB3, GABRG2, GABRG1, GABRD, GABRE, GABRQ, GABRP, GABRR3, GABRR1, GABRR2) and GABBR2/GABBR1.
  GABBR2/GABBR1 activates GNAI1 group (GNAI1, GNAI3, GNAI2, GNAO1, GNB1, GNB2, GNB3, GNB4, GNB5, GNG2, GNG3, GNG4, GNG5, GNG8, GNG11, GNG12, GNG14, GNG13, GNGT1, GNGT2).
  GNAI1 group activates KCNJ6.
  Morphine sulfate (USP)/Morphine hydrochloride hydrate (JP19)/Morphine (BAN) activates OPRM1.
  OPRM1 activates GNAI1 group.
  GNAI1 group activates KCNJ3 group (KCNJ3, KCNJ6, KCNJ9, KCNJ5).
  GNAI1 group inhibits ADCY1 group (ADCY1, ADCY2, ADCY3, ADCY4, ADCY5, ADCY6, ADCY7, ADCY8, ADCY9, 103565019 [ADCY8]) and CACNA1A/CACNA1B.
  ADCY1 group activates 3',5'-Cyclic AMP.
  3',5'-Cyclic AMP activates PRKACB/PRKACA.
  GRK2 group (GRK2, GRK3, GRK5, GRK6, GRK4) activates OPRM1 by phosphorylation.
  OPRM1 activates 103565402 [GNAS]/103547036 [GNAS].
  GNAI1 group activates ADCY1 group.
  PRKACB/PRKACA activates GNAI1 group by phosphorylation.
  103565402 [GNAS]/103547036 [GNAS] activates ADCY1 group.
  Dopamine activates DRD1.
  DRD1 activates 103565402 [GNAS]/103547036 [GNAS].
  ARRB2/ARRB1 binds OPRM1.
  PRKCB/PRKCG activates ADCY1 group.
  PRKCB/PRKCG activates GNAI1 group by phosphorylation.
  Adenosine activates ADORA1.

Genes
  OPRM1 (103556818): opioid receptor mu 1 [K04215]
  DRD1 (103565152): dopamine receptor D1 [K04144]
  ADCY1 (103550430): adenylate cyclase 1 [K08041; EC 4.6.1.1]
  ADCY2 (103562505): adenylate cyclase type 2-like [K08042; EC 4.6.1.1]
  ADCY3 (103547823): adenylate cyclase 3 [K08043; EC 4.6.1.1]
  ADCY4 (103561050): adenylate cyclase 4 [K08044; EC 4.6.1.1]
  ADCY5 (103563830): adenylate cyclase 5 [K08045; EC 4.6.1.1]
  ADCY6 (103563634): adenylate cyclase 6 [K08046; EC 4.6.1.1]
  ADCY7 (103556685): adenylate cyclase 7 [K08047; EC 4.6.1.1]
  103565019: adenylate cyclase type 8-like [K08048; EC 4.6.1.1]
  ADCY8 (103567623): adenylate cyclase 8 [K08048; EC 4.6.1.1]
  ADCY9 (103553014): adenylate cyclase 9 [K08049; EC 4.6.1.1]
  SLC32A1 (103549241): solute carrier family 32 member 1 [K15015]
  KCNJ3 (103555321): potassium voltage-gated channel subfamily J member 3 [K04997]
  KCNJ6 (103564035): potassium voltage-gated channel subfamily J member 6 [K05000]
  KCNJ9 (103551152): potassium voltage-gated channel subfamily J member 9 [K05002]
  KCNJ5 (103551404): potassium voltage-gated channel subfamily J member 5 [K04999]
  CACNA1A (103566268): calcium voltage-gated channel subunit alpha1 [K04344]
  CACNA1B (103554173): calcium voltage-gated channel subunit alpha1 [K04849]
  GABRA6 (103549065): gamma-aminobutyric acid type [K05175]
  GABRA4 (103551833): gamma-aminobutyric acid type [K05175]
  GABRA1 (103557019): gamma-aminobutyric acid type [K05175]
  GABRA2 (103558116): gamma-aminobutyric acid type [K05175]
  GABRA5 (103564242): gamma-aminobutyric acid type [K05175]
  GABRB2 (103549066): gamma-aminobutyric acid type [K05181]
  GABRB1 (103551832): gamma-aminobutyric acid type [K05181]
  GABRB3 (103563988): gamma-aminobutyric acid type [K05181]
  GABRG2 (103557021): gamma-aminobutyric acid type [K05186]
  GABRG1 (103558118): gamma-aminobutyric acid type [K05186]
  GABRD (103539982): gamma-aminobutyric acid type [K05184]
  GABRE (103543435): gamma-aminobutyric acid type [K05185]
  GABRQ (103563105): gamma-aminobutyric acid type [K05192]
  GABRP (103563258): gamma-aminobutyric acid type [K05189]
  GABRR3 (103543831): gamma-aminobutyric acid receptor subunit rho-3-like [K05190]
  GABRR1 (103567574): gamma-aminobutyric acid type [K05190]
  GABRR2 (103567575): gamma-aminobutyric acid type [K05190]
  GABBR2 (103550239): gamma-aminobutyric acid type [K04615]
  GABBR1 (103566021): gamma-aminobutyric acid type [K04615]
  GNAI1 (103552141): guanine nucleotide-binding protein G(i) subunit alpha-1-like [K04630]
  GNAI3 (103553052): G protein subunit alpha i3 [K04630]
  GNAI2 (103557343): G protein subunit alpha i2 [K04630]
  GNAO1 (103555391): G protein subunit alpha o1 [K04534]
  GNB1 (103567413): G protein subunit beta 1 [K04536]
  GNB2 (103555641): G protein subunit beta 2 [K04537]
  GNB3 (103547020): G protein subunit beta 3 [K07825]
  GNB4 (103551737): G protein subunit beta 4 [K04538]
  GNB5 (103548465): G protein subunit beta 5 [K04539]
  GNG2 (103543306): guanine nucleotide-binding protein G(I)/G(S)/G(O) subunit gamma-2 [K07826]
  GNG3 (103558941): G protein subunit gamma 3 [K04540]
  GNG4 (103547680): G protein subunit gamma 4 [K04541]
  GNG5 (103557283): G protein subunit gamma 5 [K04542]
  GNG8 (103542500): G protein subunit gamma 8 [K04544]
  GNG11 (103542169): G protein subunit gamma 11 [K04546]
  GNG12 (103564847): G protein subunit gamma 12 [K04347]
  GNG14 (103542772): guanine nucleotide-binding protein G(I)/G(S)/G(O) subunit gamma-7 [K04347]
  GNG13 (103565302): G protein subunit gamma 13 [K04547]
  GNGT1 (103568001): G protein subunit gamma transducin 1 [K04548]
  GNGT2 (103551067): G protein subunit gamma transducin 2 [K04549]
  103565402: guanine nucleotide-binding protein G(s) subunit alpha [K04632]
  103547036: neuroendocrine secretory protein 55 [K04632]
  GRK2 (103559830): G protein-coupled receptor kinase 2 [K00910; EC 2.7.11.15]
  GRK3 (103550032): G protein-coupled receptor kinase 3 [K00910; EC 2.7.11.15]
  GRK5 (103554506): G protein-coupled receptor kinase 5 isoform X5 [K08291; EC 2.7.11.16]
  GRK6 (103539972): G protein-coupled receptor kinase 6 isoform X1 [K08291; EC 2.7.11.16]
  GRK4 (103558677): G protein-coupled receptor kinase 4 isoform X1 [K08291; EC 2.7.11.16]
  ARRB2 (103560673): arrestin beta 2 [K04439]
  ARRB1 (103566551): arrestin beta 1 [K04439]
  PRKCB (103558165): protein kinase [K19662; EC 2.7.11.13]
  PRKCG (103556196): protein kinase [K19663; EC 2.7.11.13]
  PRKACB (103557289): protein kinase cAMP-activated catalytic subunit beta [K04345; EC 2.7.11.11]
  PRKACA (103565953): protein kinase cAMP-activated catalytic subunit alpha [K04345; EC 2.7.11.11]
  PDE1C (103552355): phosphodiesterase 1C [K13755; EC 3.1.4.17]
  PDE1A (103552659): phosphodiesterase 1A [K13755; EC 3.1.4.17]
  PDE1B (103563243): phosphodiesterase 1B [K13755; EC 3.1.4.17]
  PDE2A (103549343): phosphodiesterase 2A [K18283; EC 3.1.4.17]
  PDE3A (103546727): phosphodiesterase 3A [K19021; EC 3.1.4.17]
  PDE3B (103557936): phosphodiesterase 3B [K13296; EC 3.1.4.17]
  PDE4D (103547349): phosphodiesterase 4D [K13293; EC 3.1.4.53]
  PDE4B (103550596): phosphodiesterase 4B [K13293; EC 3.1.4.53]
  PDE4C (103561541): phosphodiesterase 4C [K13293; EC 3.1.4.53]
  PDE4A (103541710): phosphodiesterase 4A [K13293; EC 3.1.4.53]
  PDE7A (103552474): phosphodiesterase 7A [K18436; EC 3.1.4.53]
  PDE7B (103556267): phosphodiesterase 7B [K18436; EC 3.1.4.53]
  PDE8A (103546227): phosphodiesterase 8A [K18437; EC 3.1.4.53]
  PDE8B (103547094): phosphodiesterase 8B [K18437; EC 3.1.4.53]
  PDE10A (103548407): phosphodiesterase 10A [K18438; EC 3.1.4.17, 3.1.4.35]
  PDE11A (103565145): phosphodiesterase 11A [K13298; EC 3.1.4.17, 3.1.4.35]
  ADORA1 (103555122): adenosine A1 receptor [K04265]

Compounds on the reference map, across all species
AMP; Calcium cation; Adenosine; Potassium cation; 4-Aminobutanoate; 3',5'-Cyclic AMP; Cl-; Dopamine

Related pathways
  GABAergic synapse; Dopaminergic synapse
